Ubiquinone biosynthesis in Roseovarius litoreus

Class: Cofactor biosynthesis. Proteins placed by automatic annotation (unreviewed entries).

Member: 4-hydroxybenzoate polyprenyltransferase (EC 2.5.1.39). Genes: ubiA (SAMN05443432_10889, A0A1M7J8Z0)
  all-trans-octaprenyl diphosphate + 4-hydroxybenzoate = 4-hydroxy-3-(all-trans-octaprenyl)benzoate + diphosphate [RHEA:27782]
Member: 2-methoxy-6-polyprenyl-1,4-benzoquinol methylase (EC 2.1.1.201); demethylmenaquinone methyltransferase (EC 2.1.1.163). Genes: ubiE (SAMN05443432_10910, A0A1M7JN50)
  a 2-methoxy-6-(all-trans-polyprenyl)benzene-1,4-diol + S-adenosyl-L-methionine = a 5-methoxy-2-methyl-3-(all-trans-polyprenyl)benzene-1,4-diol + S-adenosyl-L-homocysteine + H(+) [RHEA:28286]
  a 2-demethylmenaquinol + S-adenosyl-L-methionine = a menaquinol + S-adenosyl-L-homocysteine + H(+) [RHEA:42640]
Member: 3-demethylubiquinol 3-O-methyltransferase (EC 2.1.1.64); 2-polyprenyl-6-hydroxyphenol methylase (EC 2.1.1.222). Genes: ubiG (SAMN05443432_101764, A0A1M7BC27)
  a 3-demethylubiquinol + S-adenosyl-L-methionine = a ubiquinol + S-adenosyl-L-homocysteine + H(+) [RHEA:44380]
  a 3-(all-trans-polyprenyl)benzene-1,2-diol + S-adenosyl-L-methionine = a 2-methoxy-6-(all-trans-polyprenyl)phenol + S-adenosyl-L-homocysteine + H(+) [RHEA:31411]
Other members. Genes: SAMN05443432_101275 (A0A1M7A2K8), SAMN05443432_103321 (A0A1M7EE83), SAMN05443432_1099 (A0A1M7JN28)
